# LOC106307094 targets

Organism: Brassica oleracea
Source: PlantRegMap
Method: promoter motif matches that lie in conserved elements or pass the FunTFBS conservation filter

Targets with a functional binding site (FunTFBS) (11):
LOC106299074, LOC106311808, LOC106313745, LOC106318391, LOC106322610, LOC106323741, LOC106325801, LOC106335130, LOC106335499, LOC106336030, LOC106337284

Targets with a motif in a conserved element (107):
LOC106292341 LOC106292661 LOC106293564 LOC106293676 LOC106294486 LOC106295225 LOC106295687 LOC106296074 LOC106298175 LOC106298240 LOC106298937 LOC106299411 LOC106299811 LOC106300912 LOC106301757 LOC106301978 LOC106302840 LOC106302930 LOC106304400 LOC106306481 LOC106306551 LOC106307145 LOC106307355 LOC106307761 LOC106309371
LOC106310088 LOC106310314 LOC106311405 LOC106311780 LOC106311880 LOC106312298 LOC106312414 LOC106312423 LOC106312693 LOC106313390 LOC106313399 LOC106314066 LOC106315756 LOC106315848 LOC106315868 LOC106317211 LOC106317212 LOC106317604 LOC106317743 LOC106317974 LOC106318231 LOC106318682 LOC106319368 LOC106322578 LOC106322622
LOC106322813 LOC106323066 LOC106323169 LOC106323232 LOC106323235 LOC106324635 LOC106325953 LOC106326199 LOC106326772 LOC106327094 LOC106327128 LOC106327287 LOC106327649 LOC106328331 LOC106329158 LOC106329209 LOC106329327 LOC106329392 LOC106329393 LOC106329763 LOC106329787 LOC106329815 LOC106330005 LOC106330058 LOC106330062
LOC106330067 LOC106331272 LOC106332049 LOC106332711 LOC106332980 LOC106333496 LOC106333959 LOC106334452 LOC106334453 LOC106334465 LOC106335071 LOC106335371 LOC106335427 LOC106335565 LOC106335923 LOC106336149 LOC106336557 LOC106336757 LOC106337338 LOC106340063 LOC106340206 LOC106340888 LOC106341942 LOC106342154 LOC106342329
LOC106342376 LOC106343130 LOC106344302 TRNAH-GUG TRNAL-AAG TRNAS-UGA TRNAV-AAC

Product: two-component response regulator ARR10
